Organism: Terasakiella SH-1, genome GCF_004564135.1 (Alphaproteobacteria); 10 of 18 orthologous groups of one pathway present.

- Pgi, Glucose-6-phosphate isomerase (COG0166; EC 5.3.1.9): E4K71_RS17775 (WP_135081879.1, 549 aa)
  alpha-D-glucose 6-phosphate = beta-D-fructose 6-phosphate
- PfkA, 6-phosphofructokinase, ATP- or PPi-dependent (COG0205; EC 2.7.1.11;EC 2.7.1.90): E4K71_RS04565 (WP_135077196.1, 361 aa)
  beta-D-fructose 6-phosphate + ATP = beta-D-fructose 1,6-bisphosphate + ADP + H(+); beta-D-fructose 6-phosphate + diphosphate = beta-D-fructose 1,6-bisphosphate + phosphate + H(+)
- RbsK, 6-phosphofructokinase, ribokinase family (COG0524; EC 2.7.1.11): E4K71_RS03225 (WP_206201951.1, 308 aa), E4K71_RS03245 (WP_135076493.1, 358 aa), E4K71_RS16185 (WP_135081324.1, 331 aa)
  beta-D-fructose 6-phosphate + ATP = beta-D-fructose 1,6-bisphosphate + ADP + H(+)
- Fba, Fructose bisphosphate aldolase, class II (COG0191; EC 4.1.2.13): E4K71_RS04265 (WP_135077055.1, 354 aa)
  beta-D-fructose 1,6-bisphosphate = D-glyceraldehyde 3-phosphate + dihydroxyacetone phosphate
- TpiA, Triosephosphate isomerase (COG0149; EC 5.3.1.1): E4K71_RS06580 (WP_135077920.1, 256 aa)
  D-glyceraldehyde 3-phosphate = dihydroxyacetone phosphate
- GapA, Glyceraldehyde-3-phosphate dehydrogenase (COG0057; EC 1.2.1.12): E4K71_RS02715 (WP_135076204.1, 336 aa), E4K71_RS03260 (WP_135076502.1, 336 aa), E4K71_RS11200 (WP_135079585.1, 479 aa), E4K71_RS17715 (WP_135081867.1, 336 aa)
  D-glyceraldehyde 3-phosphate + phosphate + NAD(+) = (2R)-3-phospho-glyceroyl phosphate + NADH + H(+)
- Pgk, 3-phosphoglycerate kinase (COG0126; EC 2.7.2.3): E4K71_RS14245 (WP_135080717.1, 399 aa)
  (2R)-3-phosphoglycerate + ATP = (2R)-3-phospho-glyceroyl phosphate + ADP
- GpmI, Phosphoglycerate mutase, BPG-independent (COG0696; EC 5.4.2.12): E4K71_RS12715 (WP_135080131.1, 520 aa)
  (2R)-2-phosphoglycerate = (2R)-3-phosphoglycerate
- Eno, Enolase (COG0148; EC 4.2.1.11): E4K71_RS03255 (WP_135076499.1, 421 aa), E4K71_RS04330 (WP_135077086.1, 431 aa), E4K71_RS06555 (WP_135077910.1, 424 aa)
  (2R)-2-phosphoglycerate = phosphoenolpyruvate + H2O
- PykF, Pyruvate kinase (COG0469; EC 2.7.1.40): E4K71_RS03235 (WP_135076487.1, 476 aa), E4K71_RS04325 (WP_135077083.1, 473 aa), E4K71_RS04775 (WP_135077280.1, 471 aa), E4K71_RS09455 (WP_135078953.1, 473 aa)
  pyruvate + ATP = phosphoenolpyruvate + ADP + H(+)
Not found in this genome: Glk (COG0837), Hxk (COG5026), OxdD (COG2140), Pfk2 (COG4809), Fba1 (COG3588), FbaB (COG1830), GpmA (COG0588), ApgM (COG3635)

Pathway or system: Glycolysis.
